A KEGG organism pathway
Organism: Candidatus Protofrankia datiscae (Prokaryotes > Bacteria > Actinomycetota > Protofrankia)
Projected from a reference pathway through KEGG orthologs, so not all of it need apply to this organism.

Reaction sequence 1:
1) alpha-D-Glucose => alpha-D-Glucose 6-phosphate. ATP + alpha-D-Glucose <=> ADP + alpha-D-Glucose 6-phosphate (R01786, EC 2.7.1.2). Catalysed by glucokinase: FsymDg_3153. Alternatively: Polyphosphate + alpha-D-Glucose <=> Polyphosphate + alpha-D-Glucose 6-phosphate (R02189, EC 2.7.1.63). Catalysed by polyphosphate glucokinase: FsymDg_3584.
2) alpha-D-Glucose 6-phosphate <=> D-Fructose 6-phosphate (R13199, EC 5.3.1.9). Catalysed by glucose-6-phosphate isomerase: FsymDg_4480.
3) D-Fructose 6-phosphate => D-Fructose 1,6-bisphosphate. ATP + D-Fructose 6-phosphate <=> ADP + D-Fructose 1,6-bisphosphate (R00756, EC 2.7.1.11). Catalysed by 6-phosphofructokinase 1: FsymDg_4192; ATP-dependent phosphofructokinase / diphosphate-dependent phosphofructokinase: FsymDg_3146.
4) D-Fructose 1,6-bisphosphate <=> Glycerone phosphate + D-Glyceraldehyde 3-phosphate (R01068, EC 4.1.2.13). Catalysed by fructose-bisphosphate aldolase, class II: FsymDg_0609.
5) Glycerone phosphate <=> D-Glyceraldehyde 3-phosphate. D-Glyceraldehyde 3-phosphate <=> Glycerone phosphate (R01015, EC 5.3.1.1). Catalysed by triosephosphate isomerase (TIM): FsymDg_1699.
6) D-Glyceraldehyde 3-phosphate <=> 3-Phospho-D-glyceroyl phosphate. D-Glyceraldehyde 3-phosphate + Orthophosphate + NAD+ <=> 3-Phospho-D-glyceroyl phosphate + NADH + H+ (R01061, EC 1.2.1.12). Catalysed by glyceraldehyde 3-phosphate dehydrogenase (phosphorylating): FsymDg_1697.
7) 3-Phospho-D-glyceroyl phosphate <=> 3-Phospho-D-glycerate. ATP + 3-Phospho-D-glycerate <=> ADP + 3-Phospho-D-glyceroyl phosphate (R01512, EC 2.7.2.3). Catalysed by phosphoglycerate kinase: FsymDg_1698.
8) 3-Phospho-D-glycerate <=> 2-Phospho-D-glycerate. 2-Phospho-D-glycerate <=> 3-Phospho-D-glycerate (R01518, EC 5.4.2.11). Catalysed by 2,3-bisphosphoglycerate-dependent phosphoglycerate mutase: FsymDg_4069.
9) 2-Phospho-D-glycerate <=> Phosphoenolpyruvate. 2-Phospho-D-glycerate <=> Phosphoenolpyruvate + H2O (R00658, EC 4.2.1.11). Catalysed by enolase 1/2/3: FsymDg_0755.
10) Phosphoenolpyruvate => Pyruvate. ATP + Pyruvate <=> ADP + Phosphoenolpyruvate (R00200, EC 2.7.1.40). Catalysed by pyruvate kinase: FsymDg_1753.

Reaction sequence 2:
1) Oxaloacetate => Phosphoenolpyruvate. GTP + Oxaloacetate <=> GDP + Phosphoenolpyruvate + CO2 (R00431, EC 4.1.1.32). Catalysed by phosphoenolpyruvate carboxykinase (GTP): FsymDg_0785. Alternatively: ITP + Oxaloacetate <=> IDP + Phosphoenolpyruvate + CO2 (R00726, EC 4.1.1.32). Catalysed by phosphoenolpyruvate carboxykinase (GTP): FsymDg_0785.
2) Phosphoenolpyruvate <=> 2-Phospho-D-glycerate. Reaction R00658 (FsymDg_0755), as in step 9 of reaction sequence 1.
3) 2-Phospho-D-glycerate <=> 3-Phospho-D-glycerate. Reaction R01518 (FsymDg_4069), as in step 8 of reaction sequence 1.
4) 3-Phospho-D-glycerate <=> 3-Phospho-D-glyceroyl phosphate. Reaction R01512 (FsymDg_1698), as in step 7 of reaction sequence 1.
5) 3-Phospho-D-glyceroyl phosphate <=> D-Glyceraldehyde 3-phosphate. Reaction R01061 (FsymDg_1697), as in step 6 of reaction sequence 1.
6) D-Glyceraldehyde 3-phosphate <=> Glycerone phosphate. Reaction R01015 (FsymDg_1699), as in step 5 of reaction sequence 1.
7) Glycerone phosphate + D-Glyceraldehyde 3-phosphate <=> D-Fructose 1,6-bisphosphate. Reaction R01068 (FsymDg_0609), as in step 4 of reaction sequence 1.
8) D-Fructose 1,6-bisphosphate => D-Fructose 6-phosphate. D-Fructose 1,6-bisphosphate + H2O <=> D-Fructose 6-phosphate + Orthophosphate (R00762, EC 3.1.3.11). Catalysed by fructose-1,6-bisphosphatase II: FsymDg_0803.

Reaction sequence 3:
1) Pyruvate + Thiamin diphosphate => 2-(alpha-Hydroxyethyl)thiamine diphosphate. Pyruvate + Thiamin diphosphate <=> 2-(alpha-Hydroxyethyl)thiamine diphosphate + CO2 (R00014, EC 1.2.4.1). Catalysed by pyruvate dehydrogenase E1 component: FsymDg_2524.
2) 2-(alpha-Hydroxyethyl)thiamine diphosphate + Enzyme N6-(lipoyl)lysine <=> [Dihydrolipoyllysine-residue acetyltransferase] S-acetyldihydrolipoyllysine + Thiamin diphosphate (R03270, EC 1.2.4.1). Catalysed by pyruvate dehydrogenase E1 component: FsymDg_2524.
3) [Dihydrolipoyllysine-residue acetyltransferase] S-acetyldihydrolipoyllysine <=> Acetyl-CoA + Enzyme N6-(dihydrolipoyl)lysine. Acetyl-CoA + Enzyme N6-(dihydrolipoyl)lysine <=> CoA + [Dihydrolipoyllysine-residue acetyltransferase] S-acetyldihydrolipoyllysine (R02569, EC 2.3.1.12). Catalysed by pyruvate dehydrogenase E2 component (dihydrolipoyllysine-residue acetyltransferase): FsymDg_3219.
  Alternative to steps 1-3: Pyruvate => Acetyl-CoA. Pyruvate + CoA + NAD+ <=> Acetyl-CoA + CO2 + NADH + H+ (R00209, EC 1.2.1.104). Catalysed by pyruvate dehydrogenase E1 component: FsymDg_2524; dihydrolipoyl dehydrogenase: FsymDg_3218; pyruvate dehydrogenase E2 component (dihydrolipoyllysine-residue acetyltransferase): FsymDg_3219. Alternatively: 2 Reduced ferredoxin + Acetyl-CoA + CO2 + 2 H+ <=> 2 Oxidized ferredoxin + Pyruvate + CoA (R01196, EC 1.2.7.11). Catalysed by 2-oxoglutarate/2-oxoacid ferredoxin oxidoreductase subunit alpha: FsymDg_2808, FsymDg_3990; 2-oxoglutarate/2-oxoacid ferredoxin oxidoreductase subunit beta: FsymDg_2807, FsymDg_3991.
4) Enzyme N6-(dihydrolipoyl)lysine <=> Enzyme N6-(lipoyl)lysine. Enzyme N6-(dihydrolipoyl)lysine + NAD+ <=> Enzyme N6-(lipoyl)lysine + NADH + H+ (R07618, EC 1.8.1.4). Catalysed by dihydrolipoyl dehydrogenase: FsymDg_3218.

Further reactions:
  beta-D-Glucose => beta-D-Glucose 6-phosphate. ATP + beta-D-Glucose <=> ADP + beta-D-Glucose 6-phosphate (R01600, EC 2.7.1.2). Catalysed by glucokinase: FsymDg_3153.
  beta-D-Glucose => beta-D-Glucose 6-phosphate. Polyphosphate + beta-D-Glucose <=> Polyphosphate + beta-D-Glucose 6-phosphate (R02187, EC 2.7.1.63). Catalysed by polyphosphate glucokinase: FsymDg_3584.
  alpha-D-Glucose 6-phosphate <=> beta-D-Glucose 6-phosphate (R02739, EC 5.3.1.9). Catalysed by glucose-6-phosphate isomerase: FsymDg_4480.
  alpha-D-Glucose 6-phosphate <=> beta-D-Fructose 6-phosphate (R02740, EC 5.3.1.9). Catalysed by glucose-6-phosphate isomerase: FsymDg_4480.
  D-Fructose 6-phosphate <=> D-Fructose 1,6-bisphosphate. Diphosphate + D-Fructose 6-phosphate <=> Orthophosphate + D-Fructose 1,6-bisphosphate (R00764, EC 2.7.1.90). Catalysed by ATP-dependent phosphofructokinase / diphosphate-dependent phosphofructokinase: FsymDg_3146.
  Pyruvate <=> Phosphoenolpyruvate. ATP + Pyruvate + Orthophosphate <=> AMP + Phosphoenolpyruvate + Diphosphate (R00206, EC 2.7.9.1). Catalysed by pyruvate, orthophosphate dikinase: FsymDg_0020, FsymDg_1637.
  Acetate => Acetyl-CoA. ATP + Acetate + CoA <=> AMP + Diphosphate + Acetyl-CoA (R00235, EC 6.2.1.1). Catalysed by acetyl-CoA synthetase: FsymDg_2008, FsymDg_2039, FsymDg_3800.
  Acetaldehyde <=> Acetate. Acetaldehyde + NAD+ + H2O <=> Acetate + NADH + H+ (R00710, EC 1.2.1.3). Catalysed by aldehyde dehydrogenase (NAD+): FsymDg_1887, FsymDg_2027.
  Acetaldehyde <=> Acetate. Acetaldehyde + NADP+ + H2O <=> Acetate + NADPH + H+ (R00711, EC 1.2.1.-). Catalysed by aldehyde dehydrogenase: FsymDg_3486.
  Ethanol <=> Acetaldehyde. Ethanol + NAD+ <=> Acetaldehyde + NADH + H+ (R00754, EC 1.1.1.1). Catalysed by alcohol dehydrogenase, propanol-preferring: FsymDg_0588.
  D-Glucose 1-phosphate <=> alpha-D-Glucose 6-phosphate (R00959, EC 5.4.2.2). Catalysed by phosphoglucomutase: FsymDg_1552.

The pathway described above: Glycolysis / Gluconeogenesis - Candidatus Protofrankia datiscae
KEGG pathway fsy00010
Class: Metabolism > Carbohydrate metabolism

Modules complete in this genome:
  Glycolysis, core module involving three-carbon compounds (M00002)
  Gluconeogenesis, oxaloacetate => fructose-6P (M00003)
  Glycolysis (Embden-Meyerhof pathway), glucose => pyruvate (M00001)
  Pyruvate oxidation, pyruvate => acetyl-CoA (M00307)
